Organism: Mus musculus (translated from human by orthology)
Evidence: text mining, prediction, high-throughput screens or automatic expansion of pathway diagrams; not curated as such by hand

Text-mined or predicted regulation:
Esr1 (Estrogen receptor) induces transcription of [this gene product] [ExTRI, HTRIdb, PAZAR, DoRothEA confidence D; PMID 17951260, 19763504, 18414489]
Eomes (Eomesodermin homolog) induces transcription of [this gene product] [ExTRI; PMID 22402664, 23584530]
Ar (Androgen receptor) induces transcription of [this gene product] [ExTRI; PMID 19257827]
Egr1 (Early growth response protein 1) induces transcription of [this gene product] [ExTRI, PAZAR, DoRothEA confidence D; PMID 15961509]
Esr2 (Estrogen receptor beta) induces transcription of [this gene product] [ExTRI; PMID 17951260]
Evx1 (Homeobox even-skipped homolog protein 1) induces transcription of [this gene product] [ExTRI; PMID 22178155]
Foxh1 (Forkhead box protein H1) induces transcription of [this gene product] [ExTRI; PMID 16120611]
Foxl2 (Forkhead box protein L2) induces transcription of [this gene product] [ExTRI; PMID 23567549]
Gsc (Homeobox protein goosecoid) induces transcription of [this gene product] [ExTRI; PMID 8734495]
Hnf4a (Hepatocyte nuclear factor 4-alpha) induces transcription of [this gene product] [ExTRI, PAZAR, DoRothEA confidence D; PMID 22517624]
Id1 (DNA-binding protein inhibitor ID-1) induces transcription of [this gene product] [ExTRI; PMID 16288215]
Id2 (DNA-binding protein inhibitor ID-2) induces transcription of [this gene product] [ExTRI; PMID 16288215]
Id3 (DNA-binding protein inhibitor ID-3) induces transcription of [this gene product] [ExTRI; PMID 16288215]
Lhx3 (LIM/homeobox protein Lhx3) induces transcription of [this gene product] [ExTRI; PMID 15271874]
Mitf (Microphthalmia-associated transcription factor) induces transcription of [this gene product] [ExTRI, PAZAR, DoRothEA confidence D; PMID 15961275]
Pitx2 (Pituitary homeobox 2) induces transcription of [this gene product] [ExTRI; PMID 12554780]
Snai1 (Zinc finger protein SNAI1) induces transcription of [this gene product] [ExTRI; PMID 8306877]
Stat1 regulates transcription of [this gene product] [PAZAR, DoRothEA confidence D; PMID 17558387]
Tp53 (Cellular tumor antigen p53) induces transcription of [this gene product] [ExTRI; PMID 9349504]
Transcription factors without a cited paper, each regulates transcription of [this gene product]: Arnt, Nanog, Pou5f1, Satb1, Sox2 [ReMap, DoRothEA confidence D]; Atf1, Creb1 [RegNetwork, TRED, DoRothEA confidence D]; Cebpa, Foxa1, Foxp1, Gata2, Gata3, Prdm14, Tal1, Tfap2c [PAZAR, DoRothEA confidence D]; Ctcf [ENCODE-proximal, PAZAR, DoRothEA confidence D]; Epas1 [PAZAR, ReMap, DoRothEA confidence B]; Rad21 [ENCODE-proximal]

Target: Inhba
Identifier: Q04998
Protein name: Inhibin beta A chain